L-histidine biosynthesis in Wenjunlia vitaminophila

Class: Amino-acid biosynthesis. Proteins placed by automatic annotation (unreviewed entries).

Sub-pathway: L-histidine from 5-phospho-alpha-D-ribose 1-diphosphate
Step 1 of 9: ATP phosphoribosyltransferase (EC 2.4.2.17). Genes: hisG (AQ490_15190, A0A0T6LWQ9)
  1-(5-phospho-beta-D-ribosyl)-ATP + diphosphate = 5-phospho-alpha-D-ribose 1-diphosphate + ATP [RHEA:18473]
Step 2 of 9: phosphoribosyl-ATP diphosphatase (EC 3.6.1.31). Genes: hisE (AQ490_15185, A0A0T6LWN5)
  1-(5-phospho-beta-D-ribosyl)-ATP + H2O = 1-(5-phospho-beta-D-ribosyl)-5'-AMP + diphosphate + H(+) [RHEA:22828]
Step 3 of 9: phosphoribosyl-AMP cyclohydrolase (EC 3.5.4.19); phosphoribosyl-ATP diphosphatase (EC 3.6.1.31). Genes: hisI (AQ490_17365, A0A0T6LVX1)
  1-(5-phospho-beta-D-ribosyl)-5'-AMP + H2O = 1-(5-phospho-beta-D-ribosyl)-5-[(5-phospho-beta-D-ribosylamino)methylideneamino]imidazole-4-carboxamide [RHEA:20049]
  1-(5-phospho-beta-D-ribosyl)-ATP + H2O = 1-(5-phospho-beta-D-ribosyl)-5'-AMP + diphosphate + H(+) [RHEA:22828]
Step 4 of 9: 1-(5-phosphoribosyl)-5-[(5-phosphoribosylamino)methylideneamino]imidazole-4-carboxamide isomerase (EC 5.3.1.16); phosphoribosylanthranilate isomerase (EC 5.3.1.24). Genes: priA (AQ490_17335, A0A0T6LVT8)
  1-(5-phospho-beta-D-ribosyl)-5-[(5-phospho-beta-D-ribosylamino)methylideneamino]imidazole-4-carboxamide = 5-[(5-phospho-1-deoxy-D-ribulos-1-ylimino)methylamino]-1-(5-phospho-beta-D-ribosyl)imidazole-4-carboxamide [RHEA:15469]
  N-(5-phospho-beta-D-ribosyl)anthranilate = 1-(2-carboxyphenylamino)-1-deoxy-D-ribulose 5-phosphate [RHEA:21540]
Step 5 of 9: imidazole glycerol-phosphate synthase (EC 4.3.2.10). Genes: hisF (AQ490_17345, A0A0T6LVR6)
  5-[(5-phospho-1-deoxy-D-ribulos-1-ylimino)methylamino]-1-(5-phospho-beta-D-ribosyl)imidazole-4-carboxamide + L-glutamine = D-erythro-1-(imidazol-4-yl)glycerol 3-phosphate + 5-amino-1-(5-phospho-beta-D-ribosyl)imidazole-4-carboxamide + L-glutamate + H(+) [RHEA:24793]
Step 5 of 9: imidazole glycerol-phosphate synthase (EC 4.3.2.10); glutaminase (EC 3.5.1.2). Genes: hisH (AQ490_17330, A0A0T6LVJ6)
  5-[(5-phospho-1-deoxy-D-ribulos-1-ylimino)methylamino]-1-(5-phospho-beta-D-ribosyl)imidazole-4-carboxamide + L-glutamine = D-erythro-1-(imidazol-4-yl)glycerol 3-phosphate + 5-amino-1-(5-phospho-beta-D-ribosyl)imidazole-4-carboxamide + L-glutamate + H(+) [RHEA:24793]
  L-glutamine + H2O = L-glutamate + NH4(+) [RHEA:15889]
Step 6 of 9: imidazoleglycerol-phosphate dehydratase (EC 4.2.1.19). Genes: hisB (AQ490_17320, A0A0T6LVZ1)
  D-erythro-1-(imidazol-4-yl)glycerol 3-phosphate = 3-(imidazol-4-yl)-2-oxopropyl phosphate + H2O [RHEA:11040]
Step 7 of 9: histidinol-phosphate transaminase (EC 2.6.1.9). Genes: hisC (AQ490_17315, A0A0T6LVX2)
  L-histidinol phosphate + 2-oxoglutarate = 3-(imidazol-4-yl)-2-oxopropyl phosphate + L-glutamate [RHEA:23744]
Step 8 of 9: histidinol-phosphatase (EC 3.1.3.15); inositol-phosphate phosphatase (EC 3.1.3.25). Genes: AQ490_10295 (A0A0T6LME4)
  L-histidinol phosphate + H2O = L-histidinol + phosphate [RHEA:14465]
  a myo-inositol phosphate + H2O = myo-inositol + phosphate [RHEA:24056]
Step 9 of 9: histidinol dehydrogenase (EC 1.1.1.23). Genes: hisD (AQ490_17310, A0A0T6LWR3)
  L-histidinol + 2 NAD(+) + H2O = L-histidine + 2 NADH + 3 H(+) [RHEA:20641]
